Nitrotoluene degradation - Anaeromicropila herbilytica
KEGG pathway ahb00633
Organism: Anaeromicropila herbilytica (Prokaryotes > Bacteria > Clostridia > Anaeromicropila)
The steps and any description are KEGG's general ones. This genome's genes are matched to them by orthology.
Class: Metabolism > Xenobiotics biodegradation and metabolism

Reactions:
2,4-Diamino-6-nitrotoluene <=> 2,4-Diamino-6-hydroxylaminotoluene (R08034, EC 1.12.99.6, 1.2.7.4). Catalysed by anaerobic carbon-monoxide dehydrogenase catalytic subunit: bsdtb5_25690; hydrogenase large subunit: hupL (bsdtb5_25440); hydrogenase small subunit: hupS (bsdtb5_25450).
